Pentose and glucuronate interconversion in Subdoligranulum variabile DSM 15176

Class: Carbohydrate metabolism. Proteins placed by automatic annotation (unreviewed entries).

Member: mannonate dehydratase (EC 4.2.1.8). Genes: SUBVAR_04098 (D1PID3), uxuA (SUBVAR_06376, D1PPQ9), uxuA (SUBVAR_07431, D1PSP7)
  D-mannonate = 2-dehydro-3-deoxy-D-gluconate + H2O [RHEA:20097]
Member: glucuronate isomerase (EC 5.3.1.12). Genes: uxaC (SUBVAR_06407, D1PPU0)
  aldehydo-D-galacturonate = keto-D-tagaturonate [RHEA:27702]
  D-glucuronate = D-fructuronate [RHEA:13049]
